# Cell cycle organisation > mitosis and meiosis > chromatin condensation > condensin I complex > component CAP-G

Organism: Coffea canephora
Source: MapMan bin assignment (PLAZA 5.0)

Genes assigned to this bin (1):
- Cc07_g13300

Identifier: 13.3.1.2.2
Parent bin: Cell cycle organisation > mitosis and meiosis > chromatin condensation > condensin I complex
